Organism: Paenibacillus taihuensis. Proteins placed by automatic annotation (unreviewed entries).

Sub-pathway: L-homocysteine from S-adenosyl-L-homocysteine
Step 1 of 1: adenosylhomocysteinase (EC 3.13.2.1). Genes: ahcY (A8990_10283, A0A3D9SDQ8)
  S-adenosyl-L-homocysteine + H2O = L-homocysteine + adenosine [RHEA:21708]

Pathway: L-homocysteine biosynthesis (amino-acid biosynthesis) in Paenibacillus taihuensis.
